Tandem of pore domain in a weak inwardly rectifying K+ channels (TWIK)

Organism: Gallus gallus
Source: Reactome R-GGA-1299308

Inferred computationally, by protein orthology, from the curated human pathway; names of forms and residue numbers follow that pathway's proteins.

Evidence (PubMed): 19959478

Part of: Tandem pore domain potassium channels

Steps:

Step 1: Activation of tandem pore domain in a weak inwardly rectifying K+ channels
Inputs: K+ [cytosol]
Outputs: K+ [extracellular region]
Catalysed by: TWIK channels [plasma membrane], potassium channel activity
Where:
  TWIK channels = any of KCNK7 dimer, TWIK1 dimers
  KCNK7 dimer = complex of 2 KCNK7(1-307)
  TWIK1 dimers = complex of 2 KCNK7(1-336)
Evidence (PubMed): 19959478

Genes (1): KCNK7